Fatty acid oxidation in Metakosakonia massiliensis JC163
Subsystem of AGORA2 Metakosakonia massiliensis JC163, a genome-scale metabolic model of Metakosakonia massiliensis JC163, version 2.01. It holds 8 reactions and 7 genes.
Reactions are grouped by the subsystem they have in other AGORA2 strains.

- Acetyl-CoA + Butanoyl-CoA ⇌ 3-Oxohexanoyl-CoA + CoA in the cytoplasm. acetyl-CoA C-acyltransferase (butanoyl-CoA) (r) (EC 2.3.1.16), encoded by Metakosakonia_massiliensis_JC163.RAST.CDS.4810 or Metakosakonia_massiliensis_JC163.RAST.CDS.2612 or Metakosakonia_massiliensis_JC163.RAST.CDS.234 or Metakosakonia_massiliensis_JC163.RAST.CDS.234 or Metakosakonia_massiliensis_JC163.RAST.CDS.2612 or Metakosakonia_massiliensis_JC163.RAST.CDS.4810. MetaNetX MNXR343.
- Acetyl-CoA + Hexanoyl-CoA (n-C6:0CoA) ⇌ 3-Oxooctanoyl-CoA + CoA in the cytoplasm. acetyl-CoA C-acyltransferase (hexanoyl-CoA) (r) (EC 2.3.1.16), encoded by Metakosakonia_massiliensis_JC163.RAST.CDS.234 or Metakosakonia_massiliensis_JC163.RAST.CDS.2612 or Metakosakonia_massiliensis_JC163.RAST.CDS.4810. MetaNetX MNXR344.
- Acetyl-CoA + Octanoyl-CoA (n-C8:0CoA) ⇌ 3-Oxodecanoyl-CoA + CoA in the cytoplasm. acetyl-CoA C-acyltransferase (octanoyl-CoA) (r) (EC 2.3.1.16), encoded by Metakosakonia_massiliensis_JC163.RAST.CDS.234 or Metakosakonia_massiliensis_JC163.RAST.CDS.2612 or Metakosakonia_massiliensis_JC163.RAST.CDS.4810. MetaNetX MNXR345.
- Acetyl-CoA + Decanoyl-CoA (n-C10:0CoA) ⇌ 3-Oxododecanoyl-CoA + CoA in the cytoplasm. acetyl-CoA C-acyltransferase (decanoyl-CoA) (r) (EC 2.3.1.16), encoded by Metakosakonia_massiliensis_JC163.RAST.CDS.234 or Metakosakonia_massiliensis_JC163.RAST.CDS.2612 or Metakosakonia_massiliensis_JC163.RAST.CDS.4810. MetaNetX MNXR346.
- Acetyl-CoA + Dodecanoyl-CoA (n-C12:0CoA) ⇌ 3-Oxotetradecanoyl-CoA + CoA in the cytoplasm. acetyl-CoA C-acyltransferase (dodecanoyl-CoA) (r) (EC 2.3.1.16), encoded by Metakosakonia_massiliensis_JC163.RAST.CDS.234 or Metakosakonia_massiliensis_JC163.RAST.CDS.2612 or Metakosakonia_massiliensis_JC163.RAST.CDS.4810. MetaNetX MNXR347.
- Acetyl-CoA + Tetradecanoyl-CoA (n-C14:0CoA) ⇌ 3-oxopalmitoyl-CoA(4-) + CoA in the cytoplasm. acetyl-CoA C-acyltransferase (tetradecanoyl-CoA) (r) (EC 2.3.1.16), encoded by Metakosakonia_massiliensis_JC163.RAST.CDS.4810 or Metakosakonia_massiliensis_JC163.RAST.CDS.2612 or Metakosakonia_massiliensis_JC163.RAST.CDS.234. MetaNetX MNXR348.
- acyl carrier protein + Acetyl-CoA ⇌ Acetyl-ACP + CoA in the cytoplasm. Acetyl Coenzyme A Acp Transacylase (EC 2.3.1.38), encoded by Metakosakonia_massiliensis_JC163.RAST.CDS.1582 and Metakosakonia_massiliensis_JC163.RAST.CDS.1586. MetaNetX MNXR35617.
- acyl carrier protein + Malonyl-CoA ⇌ CoA + Malonyl-[acyl-carrier protein] in the cytoplasm. Malonyl Coenzyme A-Acp Transacylase (EC 2.3.1.85), encoded by Metakosakonia_massiliensis_JC163.RAST.CDS.1585 or Metakosakonia_massiliensis_JC163.RAST.CDS.4107. MetaNetX MNXR35619.

Genes: Metakosakonia_massiliensis_JC163.RAST.CDS.4810, Metakosakonia_massiliensis_JC163.RAST.CDS.2612, Metakosakonia_massiliensis_JC163.RAST.CDS.234, Metakosakonia_massiliensis_JC163.RAST.CDS.1582, Metakosakonia_massiliensis_JC163.RAST.CDS.1586, Metakosakonia_massiliensis_JC163.RAST.CDS.1585, Metakosakonia_massiliensis_JC163.RAST.CDS.4107